Proline degradation in Aquirhabdus parva HYN0046

Genome GCF_003351745.1 (Gammaproteobacteria); 2 of 2 orthologous groups present.

- AdhE, Succinate-semialdehyde dehydrogenase (COG1012; EC 1.2.1.16): HYN46_RS03495 (WP_114900572.1, 483 aa), HYN46_RS08690 (WP_114899018.1, 479 aa), HYN46_RS09855 (WP_114899225.1, 478 aa), HYN46_RS12790 (WP_114899737.1, 483 aa)
  (1) succinate semialdehyde + NADP(+) + H2O = succinate + NADPH + 2 H(+). (2) succinate semialdehyde + NAD(+) + H2O = succinate + NADH + 2 H(+)
- PutA, Proline dehydrogenase (COG0506; EC 1.5.5.2): HYN46_RS15805 (WP_114900284.1, 1240 aa)
  L-proline + a quinone = (S)-1-pyrroline-5-carboxylate + a quinol + H(+)
